KBase model GCF_001412575.1: Exchange and demand reactions
Organism: Limnohabitans sp. 103DPR2
80 reactions.

Boundary reactions, extracellular space, leaves the system: CO2; Gly-Gln; Succinate; Vitamin B12r; Fumarate; Gly-Tyr; Gly-Phe; Amylotriose; Glycerol-3-phosphate; ala-L-asp-L; Gly-Leu; Gly-Cys; ala-L-glu-L; L-Lysine; L-Aspartate; Nitrate; Salicin; Sorbitol; Dulcose; L-Isoleucine; D-Mannose; Hg2+; gly-glu-L; D-Mannitol; Sucrose; met-L-ala-L; Maltose; XAN; Nicotinamide ribonucleotide; Ala-His; Ursin; Gly-Met; Taurine; L-Leucine; Cys-Gly; Spermidine; H2S2O3; ala-L-Thr-L; Maltohexaose; 4-Hydroxy-benzylalcohol; L-Glutamine; Fe(III)dicitrate; Ala-Gln; Cd2+; L-Valine; Cbl; L-alanylglycine; Ala-Leu; gly-pro-L; gly-asn-L; L-Glutamate; GLUM; PPi; Putrescine; Pb; N-Acetyl-D-glucosamine; Citrate; gly-asp-L; TRHL; Vitamin B12; D-Fructose.

Boundary reactions, extracellular space, both ways: Fe2+; Co2+; Mg; Cl-; Zn2+; Mn2+; fe3; D-Glucose; NH3; Na+; Phosphate; Ca2+; K+; O2; H+; H2O; Cu2+; Sulfate.

Boundary reactions, cytosol, leaves the system: Biomass.